# Histidine metabolism - Bubalus kerabau (carabao)
KEGG pathway bke00340
Organism: Bubalus kerabau (carabao) (Eukaryotes > Animals > Mammals > Artiodactyla)
The steps and any description are KEGG's general ones. This genome's genes are matched to them by orthology.
Only part of this genome's gene assignments is listed here.
Class: Metabolism > Amino acid metabolism

Histidine degradation, histidine => N-formiminoglutamate => glutamate (module M00045, partly present)
1. L-Histidine => Urocanate. L-Histidine <=> Urocanate + Ammonia (R01168, EC 4.3.1.3). Catalysed by histidine ammonia-lyase: HAL (129649379).
2. Urocanate => 4-Imidazolone-5-propanoate. 4-Imidazolone-5-propanoate <=> Urocanate + H2O (R02914, EC 4.2.1.49). Catalysed by urocanate hydratase: UROC1 (129634886).
3. 4-Imidazolone-5-propanoate => N-Formimino-L-glutamate. 4-Imidazolone-5-propanoate + H2O <=> N-Formimino-L-glutamate (R02288, EC 3.5.2.7). Catalysed by imidazolonepropionase: AMDHD1 (129649404).
4. N-Formimino-L-glutamate => N-Formyl-L-glutamate. Reaction R02286.
5. N-Formyl-L-glutamate => L-Glutamate. Reaction R00525.

Further reactions
* N(pi)-Methyl-L-histidine => beta-Alanyl-N(pi)-methyl-L-histidine. ATP + N(pi)-Methyl-L-histidine + beta-Alanine <=> ADP + Orthophosphate + beta-Alanyl-N(pi)-methyl-L-histidine (R03286, EC 6.3.2.11). Catalysed by carnosine synthase: CARNS1 (129652262).
* beta-Alanyl-N(pi)-methyl-L-histidine => N(pi)-Methyl-L-histidine. beta-Alanyl-N(pi)-methyl-L-histidine + H2O <=> beta-Alanine + N(pi)-Methyl-L-histidine (R03288, EC 3.4.13.20). Catalysed by beta-Ala-His dipeptidase: CNDP1 (129635726).
* Imidazole-4-acetaldehyde => Imidazole-4-acetate. Imidazole-4-acetaldehyde + NAD+ + H2O <=> Imidazole-4-acetate + NADH + H+ (R04065, EC 1.2.1.3). Catalysed by aldehyde dehydrogenase (NAD+): ALDH2 (129630135), ALDH3A2 (129649208), ALDH1B1 (129650278); aldehyde dehydrogenase family 9 member A1: ALDH9A1 (129656568); aldehyde dehydrogenase family 7 member A1: ALDH7A1 (129629016).
* N-Formyl-L-aspartate => L-Aspartate. N-Formyl-L-aspartate + H2O <=> Formate + L-Aspartate (R00526, EC 3.5.1.15). Catalysed by aspartoacylase: ASPA (129649457).
* L-Histidine => Carnosine. ATP + L-Histidine + beta-Alanine <=> ADP + Orthophosphate + Carnosine (R01164, EC 6.3.2.11). Catalysed by carnosine synthase: CARNS1.
* Carnosine => L-Histidine. Carnosine + H2O <=> beta-Alanine + L-Histidine (R01166, EC 3.4.13.18, 3.4.13.20). Catalysed by beta-Ala-His dipeptidase: CNDP1; cytosolic nonspecific dipeptidase: CNDP2 (129636021).
* L-Histidine => Histamine. L-Histidine <=> Histamine + CO2 (R01167, EC 4.1.1.22). Catalysed by histidine decarboxylase: HDC (129620600).
* Histamine => Imidazole-4-acetaldehyde. Histamine + Oxygen + H2O <=> Imidazole-4-acetaldehyde + Ammonia + Hydrogen peroxide (R02150, EC 1.4.3.22). Catalysed by diamine oxidase: AOC1 (129658772).
* N-Methylhistamine => Methylimidazole acetaldehyde. N-Methylhistamine + H2O + Oxygen <=> Methylimidazole acetaldehyde + Ammonia + Hydrogen peroxide (R04674, EC 1.4.3.22, 1.4.3.4). Catalysed by monoamine oxidase: MAOA (129638522), MAOB (129639410); diamine oxidase: AOC1.
* Methylimidazole acetaldehyde => Methylimidazoleacetic acid. Methylimidazole acetaldehyde + NAD+ + H2O <=> Methylimidazoleacetic acid + NADH + H+ (R04996, EC 1.2.1.5). Catalysed by aldehyde dehydrogenase (NAD(P)+): ALDH3A1 (129651299), ALDH3B1 (129652249), 129652251.
* Carnosine => beta-Alanyl-N(pi)-methyl-L-histidine. S-Adenosyl-L-methionine + Carnosine <=> S-Adenosyl-L-homocysteine + beta-Alanyl-N(pi)-methyl-L-histidine (R02144, EC 2.1.1.22). Catalysed by carnosine N-methyltransferase: CARNMT1 (129650143).
